Thiamine diphosphate biosynthesis in Mycobacterium paraseoulense

Class: Cofactor biosynthesis. Proteins placed by automatic annotation (unreviewed entries).

Sub-pathway: 4-amino-2-methyl-5-diphosphomethylpyrimidine from 5-amino-1-(5-phospho-D-ribosyl)imidazole
Step 2 of 3: hydroxymethylpyrimidine kinase (EC 2.7.1.49); phosphooxymethylpyrimidine kinase (EC 2.7.4.7). Genes: BST39_25340 (A0A1X0I3K9)
  4-amino-5-hydroxymethyl-2-methylpyrimidine + ATP = 4-amino-2-methyl-5-(phosphooxymethyl)pyrimidine + ADP + H(+) [RHEA:23096]
  4-amino-2-methyl-5-(phosphooxymethyl)pyrimidine + ATP = 4-amino-2-methyl-5-(diphosphooxymethyl)pyrimidine + ADP [RHEA:19893]

Sub-pathway: thiamine phosphate from 4-amino-2-methyl-5-diphosphomethylpyrimidine and 4-methyl-5-(2-phosphoethyl)-thiazole
Step 1 of 1: thiamine phosphate synthase (EC 2.5.1.3). Genes: thiE (BST39_18035, A0A1X0I7G7)
  4-methyl-5-(2-phosphooxyethyl)-thiazole + 4-amino-2-methyl-5-(diphosphooxymethyl)pyrimidine + H(+) = thiamine phosphate + diphosphate [RHEA:22328]
  2-[(2R,5Z)-2-carboxy-4-methylthiazol-5(2H)-ylidene]ethyl phosphate + 4-amino-2-methyl-5-(diphosphooxymethyl)pyrimidine + 2 H(+) = thiamine phosphate + CO2 + diphosphate [RHEA:47844]
  2-(2-carboxy-4-methylthiazol-5-yl)ethyl phosphate + 4-amino-2-methyl-5-(diphosphooxymethyl)pyrimidine + 2 H(+) = thiamine phosphate + CO2 + diphosphate [RHEA:47848]

Sub-pathway: thiamine diphosphate from thiamine phosphate
Step 1 of 1: thiamine-phosphate kinase (EC 2.7.4.16). Genes: thiL (BST39_21910, A0A1X0I5F8)
  thiamine phosphate + ATP = thiamine diphosphate + ADP [RHEA:15913]

Not placed at a step:
Member: glycine oxidase (EC 1.4.3.19). Genes: BST39_18030 (A0A1X0I7D4)
  glycine + O2 + H2O = glyoxylate + H2O2 + NH4(+) [RHEA:11532]
Member: phosphomethylpyrimidine synthase (EC 4.1.99.17). Genes: thiC (BST39_25345, A0A1X0I4W8)
  5-amino-1-(5-phospho-beta-D-ribosyl)imidazole + S-adenosyl-L-methionine = 4-amino-2-methyl-5-(phosphooxymethyl)pyrimidine + CO + 5'-deoxyadenosine + formate + L-methionine + 3 H(+) [RHEA:24840]
Member: thiazole synthase (EC 2.8.1.10). Genes: BST39_29120 (A0A1X0HS91), thiG (BST39_18020, A0A1X0I7T4)
  [ThiS sulfur-carrier protein]-C-terminal-Gly-aminoethanethioate + 2-iminoacetate + 1-deoxy-D-xylulose 5-phosphate = [ThiS sulfur-carrier protein]-C-terminal Gly-Gly + 2-[(2R,5Z)-2-carboxy-4-methylthiazol-5(2H)-ylidene]ethyl phosphate + 2 H2O + H(+) [RHEA:26297]
